# Amino acid metabolism > aspartate group amino acid biosynthesis > aspartate-derived amino acids > methionine > S-methylmethionine cycle > homocysteine S-methyltransferase

Organism: Marchantia polymorpha
Source: MapMan bin assignment (MapMan store resource 538)

Genes assigned to this bin (2):
- mapoly0003s0301
- mapoly0020s0162

Identifier: 4.2.2.6.3.1
Parent bin: Amino acid metabolism > aspartate group amino acid biosynthesis > aspartate-derived amino acids > methionine > S-methylmethionine cycle
